S-adenosylmethioninamine biosynthesis in Marmota marmota marmota

Class: Amine and polyamine biosynthesis. Proteins placed by automatic annotation (unreviewed entries).

Sub-pathway: S-adenosylmethioninamine from S-adenosyl-L-methionine
Step 1 of 1: adenosylmethionine decarboxylase (EC 4.1.1.50). Genes: LOC107142704 (A0A8C5ZG75)
  S-adenosyl-L-methionine + H(+) = S-adenosyl 3-(methylsulfanyl)propylamine + CO2 [RHEA:15981]
